Ascorbate and aldarate metabolism - Candidatus Protochlamydia naegleriophila
KEGG pathway pnl00053
Organism: Candidatus Protochlamydia naegleriophila (Prokaryotes > Bacteria > Chlamydiota > Protochlamydia)
Projected from a reference pathway through KEGG orthologs, so not all of it need apply to this organism.
Class: Metabolism > Carbohydrate metabolism

## UDP-GlcA/GalA biosynthesis, UDP-Glc => UDP-GlcA => UDP-GalA (module M00999, complete in this genome)
(1) UDP-glucose => UDP-glucuronate. UDP-glucose + H2O + 2 NAD+ <=> UDP-glucuronate + 2 NADH + 2 H+ (R00286, EC 1.1.1.22). Catalysed by UDPglucose 6-dehydrogenase: ugd (PNK_0940).
(2) UDP-glucuronate <=> UDP-D-galacturonate (R01385, EC 5.1.3.6). Catalysed by UDP-glucuronate 4-epimerase: wcaG (PNK_0067).

## Modules complete in this genome
* UDP-GlcA/GalA biosynthesis, UDP-Glc => UDP-GlcA => UDP-GalA (M00999)
